Clusters of the STRING functional association network
Organism: Dinothrombium tinctorium

Calcineurin complex, and Regulation of calcineurin-NFAT signaling cascade: B4U79_01665 (Serine/threonine-protein phosphatase); B4U79_14266 (Serine/threonine-protein phosphatase); B4U79_05617 (Calcipressin-3-like protein); B4U79_17491 (CALM1 protein-like protein); B4U79_13065 (Calcium and integrin-binding family member 2-like protein)
Mixed, incl. Glutathione S-transferase, Mu class, and Glutathione S-transferase, omega-class: B4U79_02983 (Uncharacterized protein); B4U79_00461 (Peroxidase-like protein); B4U79_00580 (Glutathione S-transferase Mu 1-like protein); B4U79_01864 (Glutathione S-transferase Mu 1-like protein); B4U79_00149 (Glutathione S-transferase omega-1-like protein); B4U79_01863 (Glutathione S-transferase Mu 1-like protein); B4U79_13409 (Glutathione S-transferase kappa); B4U79_01597 (Glutathione peroxidase); B4U79_12863 (Uncharacterized protein); B4U79_05319 (Glutathione peroxidase-like protein)
Glutathione peroxidase activity, and Glutathione S-transferase, Mu class: B4U79_00461 (Peroxidase-like protein); B4U79_00580 (Glutathione S-transferase Mu 1-like protein); B4U79_00149 (Glutathione S-transferase omega-1-like protein); B4U79_13409 (Glutathione S-transferase kappa); B4U79_05319 (Glutathione peroxidase-like protein)
Tyrosine catabolism, and 4-hydroxyphenylpyruvate dioxygenase, C-terminal: B4U79_08581 (4-hydroxyphenylpyruvate dioxygenase-like protein); B4U79_09701 (Glutathione S-transferase 1:-like isoform C); B4U79_04825 (Acylpyruvase FAHD1: mitochondrial-like isoform X2); B4U79_04902 (4-hydroxyphenylpyruvate dioxygenase-like protein); B4U79_07318 (Glutathione S-transferase 1: isoform D-like protein); B4U79_04930 (4-hydroxyphenylpyruvate dioxygenase); B4U79_00844 (Tetratricopeptide repeat protein-like protein); B4U79_09700 (Glutathione S-transferase 1: isoform D-like protein); B4U79_02491 (Fumarylacetoacetase); B4U79_15375 (Uncharacterized protein); B4U79_10565 (GST C-terminal domain-containing protein); B4U79_12727 (Uncharacterized protein); B4U79_03248 (Homogentisate 1:2-dioxygenase-like protein); B4U79_11745 (4-hydroxyphenylpyruvate dioxygenase-like isoform X2); B4U79_10564 (Maleylacetoacetate isomerase-like protein); B4U79_09387 (Maleylacetoacetate isomerase 2-like protein); B4U79_03883 (Fumarylacetoacetase)
Tyrosine catabolism, and 4-hydroxyphenylpyruvate dioxygenase, C-terminal: B4U79_08581 (4-hydroxyphenylpyruvate dioxygenase-like protein); B4U79_04825 (Acylpyruvase FAHD1: mitochondrial-like isoform X2); B4U79_04902 (4-hydroxyphenylpyruvate dioxygenase-like protein); B4U79_04930 (4-hydroxyphenylpyruvate dioxygenase); B4U79_02491 (Fumarylacetoacetase); B4U79_15375 (Uncharacterized protein); B4U79_10565 (GST C-terminal domain-containing protein); B4U79_03248 (Homogentisate 1:2-dioxygenase-like protein); B4U79_11745 (4-hydroxyphenylpyruvate dioxygenase-like isoform X2); B4U79_10564 (Maleylacetoacetate isomerase-like protein); B4U79_09387 (Maleylacetoacetate isomerase 2-like protein); B4U79_03883 (Fumarylacetoacetase)
4-hydroxyphenylpyruvate dioxygenase, and Homogentisate 1,2-dioxygenase: B4U79_08581 (4-hydroxyphenylpyruvate dioxygenase-like protein); B4U79_04902 (4-hydroxyphenylpyruvate dioxygenase-like protein); B4U79_04930 (4-hydroxyphenylpyruvate dioxygenase); B4U79_15375 (Uncharacterized protein); B4U79_03248 (Homogentisate 1:2-dioxygenase-like protein); B4U79_11745 (4-hydroxyphenylpyruvate dioxygenase-like isoform X2)
Peptide catabolic process, and Proline metabolic process: B4U79_16742 (Pyrroline-5-carboxylate reductase-like protein 1); B4U79_00413 (5-oxoprolinase-like protein); B4U79_00261 (Gamma-glutamyltranspeptidase 1-like isoform X2); B4U79_03848 (Endoplasmic reticulum aminopeptidase 1-like protein); B4U79_17050 (Peptidase_M1 domain-containing protein); B4U79_04528 (Gamma-glutamyltranspeptidase 1-like isoform X2); B4U79_03725 (Aminopeptidase); B4U79_00891 (Glutamate--cysteine ligase catalytic subunit-like protein); B4U79_03321 (Wnt-binding factor-like protein); B4U79_06774 (Aminopeptidase); B4U79_12413 (Pyrroline-5-carboxylate reductase-like protein 1); B4U79_04845 (Aminopeptidase-like protein 3); B4U79_07384 (Aminopeptidase); B4U79_10811 (Aminopeptidase-like protein 3); B4U79_09046 (Aminopeptidase); B4U79_05318 (Pyrroline-5-carboxylate reductase 3-like protein); B4U79_08928 (Aminopeptidase); B4U79_02996 (Aminopeptidase); B4U79_07342 (Uncharacterized protein); B4U79_05725 (Gamma-glutamyltranspeptidase 1-like isoform X2); B4U79_07092 (Pyrroline-5-carboxylate reductase); B4U79_08744 (Puromycin-sensitive aminopeptidase-like protein); B4U79_10365 (Delta-1-pyrroline-5-carboxylate dehydrogenase); B4U79_10076 (Pyrroline-5-carboxylate reductase-like protein 1); B4U79_13830 (Puromycin-sensitive aminopeptidase-like protein); B4U79_12179 (Puromycin-sensitive aminopeptidase-like protein); B4U79_08466 (Uncharacterized protein); B4U79_07047 (Glutamyl aminopeptidase-like protein); B4U79_14365 (Gamma-glutamyltranspeptidase 1-like isoform X2); B4U79_07073 (Pyrroline-5-carboxylate reductase 2-like isoform X2); B4U79_05880 (Glutathione synthetase); B4U79_03626 (Aminopeptidase-like protein 6); B4U79_06153 (Aminopeptidase); B4U79_05096 (Ubiquitin carboxyl-terminal hydrolase); B4U79_12180 (Puromycin-sensitive aminopeptidase-like protein); B4U79_07169 (Proline dehydrogenase); B4U79_12621 (Aminopeptidase-like protein 3); B4U79_03888 (Pyrroline-5-carboxylate reductase-like protein 1); B4U79_02370 (Gamma-glutamylcyclotransferase-like protein); B4U79_08913 (Gamma-glutamylcyclotransferase)
Peptide catabolic process, and Glutathione synthesis and recycling: B4U79_00413 (5-oxoprolinase-like protein); B4U79_00261 (Gamma-glutamyltranspeptidase 1-like isoform X2); B4U79_03848 (Endoplasmic reticulum aminopeptidase 1-like protein); B4U79_17050 (Peptidase_M1 domain-containing protein); B4U79_04528 (Gamma-glutamyltranspeptidase 1-like isoform X2); B4U79_00891 (Glutamate--cysteine ligase catalytic subunit-like protein); B4U79_03321 (Wnt-binding factor-like protein); B4U79_04845 (Aminopeptidase-like protein 3); B4U79_07384 (Aminopeptidase); B4U79_09046 (Aminopeptidase); B4U79_08928 (Aminopeptidase); B4U79_07342 (Uncharacterized protein); B4U79_05725 (Gamma-glutamyltranspeptidase 1-like isoform X2); B4U79_13830 (Puromycin-sensitive aminopeptidase-like protein); B4U79_12179 (Puromycin-sensitive aminopeptidase-like protein); B4U79_08466 (Uncharacterized protein); B4U79_07047 (Glutamyl aminopeptidase-like protein); B4U79_14365 (Gamma-glutamyltranspeptidase 1-like isoform X2); B4U79_05880 (Glutathione synthetase); B4U79_03626 (Aminopeptidase-like protein 6); B4U79_06153 (Aminopeptidase); B4U79_12180 (Puromycin-sensitive aminopeptidase-like protein); B4U79_02370 (Gamma-glutamylcyclotransferase-like protein); B4U79_08913 (Gamma-glutamylcyclotransferase)
Glutathione synthesis and recycling, and Peptide catabolic process: B4U79_00413 (5-oxoprolinase-like protein); B4U79_00261 (Gamma-glutamyltranspeptidase 1-like isoform X2); B4U79_03848 (Endoplasmic reticulum aminopeptidase 1-like protein); B4U79_17050 (Peptidase_M1 domain-containing protein); B4U79_04528 (Gamma-glutamyltranspeptidase 1-like isoform X2); B4U79_00891 (Glutamate--cysteine ligase catalytic subunit-like protein); B4U79_03321 (Wnt-binding factor-like protein); B4U79_04845 (Aminopeptidase-like protein 3); B4U79_08928 (Aminopeptidase); B4U79_05725 (Gamma-glutamyltranspeptidase 1-like isoform X2); B4U79_12179 (Puromycin-sensitive aminopeptidase-like protein); B4U79_08466 (Uncharacterized protein); B4U79_14365 (Gamma-glutamyltranspeptidase 1-like isoform X2); B4U79_05880 (Glutathione synthetase); B4U79_03626 (Aminopeptidase-like protein 6); B4U79_06153 (Aminopeptidase); B4U79_12180 (Puromycin-sensitive aminopeptidase-like protein); B4U79_02370 (Gamma-glutamylcyclotransferase-like protein); B4U79_08913 (Gamma-glutamylcyclotransferase)
Glutathione synthesis and recycling, and Cytosol aminopeptidase family, catalytic domain: B4U79_00413 (5-oxoprolinase-like protein); B4U79_00261 (Gamma-glutamyltranspeptidase 1-like isoform X2); B4U79_04528 (Gamma-glutamyltranspeptidase 1-like isoform X2); B4U79_00891 (Glutamate--cysteine ligase catalytic subunit-like protein); B4U79_04845 (Aminopeptidase-like protein 3); B4U79_08928 (Aminopeptidase); B4U79_05725 (Gamma-glutamyltranspeptidase 1-like isoform X2); B4U79_14365 (Gamma-glutamyltranspeptidase 1-like isoform X2); B4U79_05880 (Glutathione synthetase); B4U79_03626 (Aminopeptidase-like protein 6); B4U79_02370 (Gamma-glutamylcyclotransferase-like protein); B4U79_08913 (Gamma-glutamylcyclotransferase)
Glutathione synthesis and recycling: B4U79_04528 (Gamma-glutamyltranspeptidase 1-like isoform X2); B4U79_00891 (Glutamate--cysteine ligase catalytic subunit-like protein); B4U79_08928 (Aminopeptidase); B4U79_14365 (Gamma-glutamyltranspeptidase 1-like isoform X2); B4U79_05880 (Glutathione synthetase)
Proline metabolic process, and Peptidase M17, leucine aminopeptidase: B4U79_16742 (Pyrroline-5-carboxylate reductase-like protein 1); B4U79_12413 (Pyrroline-5-carboxylate reductase-like protein 1); B4U79_10811 (Aminopeptidase-like protein 3); B4U79_05318 (Pyrroline-5-carboxylate reductase 3-like protein); B4U79_07092 (Pyrroline-5-carboxylate reductase); B4U79_10365 (Delta-1-pyrroline-5-carboxylate dehydrogenase); B4U79_10076 (Pyrroline-5-carboxylate reductase-like protein 1); B4U79_07073 (Pyrroline-5-carboxylate reductase 2-like isoform X2); B4U79_05096 (Ubiquitin carboxyl-terminal hydrolase); B4U79_07169 (Proline dehydrogenase); B4U79_12621 (Aminopeptidase-like protein 3); B4U79_03888 (Pyrroline-5-carboxylate reductase-like protein 1)
Proline metabolic process: B4U79_12413 (Pyrroline-5-carboxylate reductase-like protein 1); B4U79_07092 (Pyrroline-5-carboxylate reductase); B4U79_10365 (Delta-1-pyrroline-5-carboxylate dehydrogenase); B4U79_07073 (Pyrroline-5-carboxylate reductase 2-like isoform X2); B4U79_07169 (Proline dehydrogenase)
Purine ribonucleoside monophosphate metabolic process, and Nucleotide catabolism: B4U79_10168 (Adenylate kinase 2-like protein); B4U79_11478 (Trifunctional nucleotide phosphoesterase protein YfkN-like protein); B4U79_16958 (Hypoxanthine-guanine phosphoribosyltransferase-like protein); B4U79_03829 (Inosine-uridine preferring nucleoside hydrolase-like protein); B4U79_01835 (cGMP-inhibited 3); B4U79_03624 (Ectonucleoside triphosphate diphosphohydrolase 5-like protein); B4U79_01412 (Nicotinamide riboside kinase 1-like protein); B4U79_13383 (Uridine phosphorylase 2-like isoform X1); B4U79_02360 (Adenosine kinase 2-like protein); B4U79_05002 (Nucleotidase-like protein); B4U79_05216 (Purine nucleoside phosphorylase); B4U79_03182 (Adenosine kinase-like protein); B4U79_05073 (Hypoxanthine-guanine phosphoribosyltransferase-like protein); B4U79_10164 (PRK domain-containing protein); B4U79_11299 (Uncharacterized protein); B4U79_17188 (Adenosine kinase-like protein); B4U79_03207 (Uracil phosphoribosyltransferase-like protein); B4U79_08453 (Ectonucleoside triphosphate diphosphohydrolase 5-like protein); B4U79_06226 (Inosine-5'-monophosphate dehydrogenase); B4U79_01505 (Adenine phosphoribosyltransferase-like protein); B4U79_04539 (Ectonucleoside triphosphate diphosphohydrolase 7-like protein); B4U79_08544 (Adenosine deaminase-like protein); B4U79_13222 (GTP:AMP phosphotransferase AK3-like protein); B4U79_00827 (GMP synthase-like protein); B4U79_07328 (Adenylosuccinate synthetase); B4U79_01776 (Ectonucleoside triphosphate diphosphohydrolase 2-like protein); B4U79_05817 (Uncharacterized protein); B4U79_09101 (Inosine triphosphate pyrophosphatase); B4U79_00412 (cGMP-specific 3); B4U79_12740 (Cytidine deaminase-like protein); B4U79_14768 (Trifunctional purine biosynthetic protein adenosine-3); B4U79_00750 (Trifunctional nucleotide phosphoesterase protein YfkN-like protein); B4U79_17786 (cGMP-inhibited 3); B4U79_03928 (ATP-binding domain-containing protein 3-like protein); B4U79_01267 (Cancer-related nucleoside-triphosphatase-like protein); B4U79_00420 (Adenosine deaminase-like protein); B4U79_06539 (Calcium/calmodulin-dependent 3); B4U79_07741 (cAMP-specific 3); B4U79_16077 (Bifunctional purine biosynthesis protein PURH-like protein); B4U79_00353 (Adenylate kinase isoenzyme 6 homolog); B4U79_12915 (Putative imidazolonepropionase-like isoform X2); B4U79_19170 (CMP/dCMP-type deaminase domain-containing protein); B4U79_07645 (Hypoxanthine-guanine phosphoribosyltransferase-like protein); B4U79_11858 (cGMP-specific 3); B4U79_12504 (Cytosolic purine 5-nucleotidase-like isoform x3); B4U79_15842 (Amidophosphoribosyltransferase); B4U79_08922 (Ectonucleoside triphosphate diphosphohydrolase 3-like protein); B4U79_07297 (S-methyl-5'-thioadenosine phosphorylase); B4U79_00547 (Ectonucleotide pyrophosphatase/phosphodiesterase family member 5-like ); B4U79_13653 (GMP reductase); B4U79_00573 (Ectonucleoside triphosphate diphosphohydrolase 2-like protein); B4U79_09032 (Calcium/calmodulin-dependent 3); B4U79_02189 (Soluble calcium-activated nucleotidase 1-like protein); B4U79_01239 (Hypoxanthine phosphoribosyltransferase); B4U79_04608 (GTP:AMP phosphotransferase, mitochondrial); B4U79_04109 (Adenylosuccinate lyase); B4U79_02851 (Adenosine kinase 1-like protein); B4U79_04803 (Adenosine kinase-like protein)
Mixed, incl. Purine ribonucleoside monophosphate metabolic process, and 3,5-cyclic-nucleotide phosphodiesterase activity: B4U79_10168 (Adenylate kinase 2-like protein); B4U79_11478 (Trifunctional nucleotide phosphoesterase protein YfkN-like protein); B4U79_16958 (Hypoxanthine-guanine phosphoribosyltransferase-like protein); B4U79_03829 (Inosine-uridine preferring nucleoside hydrolase-like protein); B4U79_01835 (cGMP-inhibited 3); B4U79_03624 (Ectonucleoside triphosphate diphosphohydrolase 5-like protein); B4U79_01412 (Nicotinamide riboside kinase 1-like protein); B4U79_13383 (Uridine phosphorylase 2-like isoform X1); B4U79_02360 (Adenosine kinase 2-like protein); B4U79_05002 (Nucleotidase-like protein); B4U79_05216 (Purine nucleoside phosphorylase); B4U79_03182 (Adenosine kinase-like protein); B4U79_05073 (Hypoxanthine-guanine phosphoribosyltransferase-like protein); B4U79_10164 (PRK domain-containing protein); B4U79_17188 (Adenosine kinase-like protein); B4U79_03207 (Uracil phosphoribosyltransferase-like protein); B4U79_06226 (Inosine-5'-monophosphate dehydrogenase); B4U79_01505 (Adenine phosphoribosyltransferase-like protein); B4U79_08544 (Adenosine deaminase-like protein); B4U79_13222 (GTP:AMP phosphotransferase AK3-like protein); B4U79_00827 (GMP synthase-like protein); B4U79_07328 (Adenylosuccinate synthetase); B4U79_05817 (Uncharacterized protein); B4U79_09101 (Inosine triphosphate pyrophosphatase); B4U79_00412 (cGMP-specific 3); B4U79_12740 (Cytidine deaminase-like protein); B4U79_14768 (Trifunctional purine biosynthetic protein adenosine-3); B4U79_00750 (Trifunctional nucleotide phosphoesterase protein YfkN-like protein); B4U79_17786 (cGMP-inhibited 3); B4U79_03928 (ATP-binding domain-containing protein 3-like protein); B4U79_00420 (Adenosine deaminase-like protein); B4U79_16077 (Bifunctional purine biosynthesis protein PURH-like protein); B4U79_00353 (Adenylate kinase isoenzyme 6 homolog); B4U79_12915 (Putative imidazolonepropionase-like isoform X2); B4U79_19170 (CMP/dCMP-type deaminase domain-containing protein); B4U79_07645 (Hypoxanthine-guanine phosphoribosyltransferase-like protein); B4U79_11858 (cGMP-specific 3); B4U79_15842 (Amidophosphoribosyltransferase); B4U79_07297 (S-methyl-5'-thioadenosine phosphorylase); B4U79_00547 (Ectonucleotide pyrophosphatase/phosphodiesterase family member 5-like ); B4U79_13653 (GMP reductase); B4U79_09032 (Calcium/calmodulin-dependent 3); B4U79_01239 (Hypoxanthine phosphoribosyltransferase); B4U79_04608 (GTP:AMP phosphotransferase, mitochondrial); B4U79_04109 (Adenylosuccinate lyase); B4U79_02851 (Adenosine kinase 1-like protein); B4U79_04803 (Adenosine kinase-like protein)
Mixed, incl. Purine ribonucleoside monophosphate biosynthetic process, and Pyrimidine nucleoside metabolic process: B4U79_16958 (Hypoxanthine-guanine phosphoribosyltransferase-like protein); B4U79_03829 (Inosine-uridine preferring nucleoside hydrolase-like protein); B4U79_03624 (Ectonucleoside triphosphate diphosphohydrolase 5-like protein); B4U79_01412 (Nicotinamide riboside kinase 1-like protein); B4U79_13383 (Uridine phosphorylase 2-like isoform X1); B4U79_02360 (Adenosine kinase 2-like protein); B4U79_05002 (Nucleotidase-like protein); B4U79_05216 (Purine nucleoside phosphorylase); B4U79_05073 (Hypoxanthine-guanine phosphoribosyltransferase-like protein); B4U79_10164 (PRK domain-containing protein); B4U79_03207 (Uracil phosphoribosyltransferase-like protein); B4U79_06226 (Inosine-5'-monophosphate dehydrogenase); B4U79_01505 (Adenine phosphoribosyltransferase-like protein); B4U79_08544 (Adenosine deaminase-like protein); B4U79_00827 (GMP synthase-like protein); B4U79_07328 (Adenylosuccinate synthetase); B4U79_09101 (Inosine triphosphate pyrophosphatase); B4U79_12740 (Cytidine deaminase-like protein); B4U79_14768 (Trifunctional purine biosynthetic protein adenosine-3); B4U79_00750 (Trifunctional nucleotide phosphoesterase protein YfkN-like protein); B4U79_03928 (ATP-binding domain-containing protein 3-like protein); B4U79_00420 (Adenosine deaminase-like protein); B4U79_16077 (Bifunctional purine biosynthesis protein PURH-like protein); B4U79_12915 (Putative imidazolonepropionase-like isoform X2); B4U79_19170 (CMP/dCMP-type deaminase domain-containing protein); B4U79_07645 (Hypoxanthine-guanine phosphoribosyltransferase-like protein); B4U79_15842 (Amidophosphoribosyltransferase); B4U79_07297 (S-methyl-5'-thioadenosine phosphorylase); B4U79_13653 (GMP reductase); B4U79_01239 (Hypoxanthine phosphoribosyltransferase); B4U79_04109 (Adenylosuccinate lyase)
Purine ribonucleoside monophosphate biosynthesis, and Purine salvage: B4U79_03624 (Ectonucleoside triphosphate diphosphohydrolase 5-like protein); B4U79_02360 (Adenosine kinase 2-like protein); B4U79_06226 (Inosine-5'-monophosphate dehydrogenase); B4U79_01505 (Adenine phosphoribosyltransferase-like protein); B4U79_08544 (Adenosine deaminase-like protein); B4U79_00827 (GMP synthase-like protein); B4U79_07328 (Adenylosuccinate synthetase); B4U79_09101 (Inosine triphosphate pyrophosphatase); B4U79_14768 (Trifunctional purine biosynthetic protein adenosine-3); B4U79_00420 (Adenosine deaminase-like protein); B4U79_16077 (Bifunctional purine biosynthesis protein PURH-like protein); B4U79_15842 (Amidophosphoribosyltransferase); B4U79_07297 (S-methyl-5'-thioadenosine phosphorylase); B4U79_13653 (GMP reductase); B4U79_04109 (Adenylosuccinate lyase)
Purine biosynthesis, and MGS-like domain: B4U79_03624 (Ectonucleoside triphosphate diphosphohydrolase 5-like protein); B4U79_06226 (Inosine-5'-monophosphate dehydrogenase); B4U79_00827 (GMP synthase-like protein); B4U79_07328 (Adenylosuccinate synthetase); B4U79_09101 (Inosine triphosphate pyrophosphatase); B4U79_14768 (Trifunctional purine biosynthetic protein adenosine-3); B4U79_16077 (Bifunctional purine biosynthesis protein PURH-like protein); B4U79_15842 (Amidophosphoribosyltransferase); B4U79_13653 (GMP reductase); B4U79_04109 (Adenylosuccinate lyase)
GMP biosynthesis, and NADH pyrophosphatase activity: B4U79_06226 (Inosine-5'-monophosphate dehydrogenase); B4U79_00827 (GMP synthase-like protein); B4U79_07328 (Adenylosuccinate synthetase); B4U79_09101 (Inosine triphosphate pyrophosphatase); B4U79_13653 (GMP reductase)
Mixed, incl. Pyrimidine nucleoside metabolic process, and 5-Nucleotidase/apyrase: B4U79_03829 (Inosine-uridine preferring nucleoside hydrolase-like protein); B4U79_01412 (Nicotinamide riboside kinase 1-like protein); B4U79_13383 (Uridine phosphorylase 2-like isoform X1); B4U79_05002 (Nucleotidase-like protein); B4U79_05216 (Purine nucleoside phosphorylase); B4U79_10164 (PRK domain-containing protein); B4U79_03207 (Uracil phosphoribosyltransferase-like protein); B4U79_12740 (Cytidine deaminase-like protein); B4U79_00750 (Trifunctional nucleotide phosphoesterase protein YfkN-like protein); B4U79_03928 (ATP-binding domain-containing protein 3-like protein); B4U79_12915 (Putative imidazolonepropionase-like isoform X2); B4U79_19170 (CMP/dCMP-type deaminase domain-containing protein); B4U79_01239 (Hypoxanthine phosphoribosyltransferase)
Pyrimidine ribonucleoside catabolic process, and Uridine kinase-like: B4U79_13383 (Uridine phosphorylase 2-like isoform X1); B4U79_05216 (Purine nucleoside phosphorylase); B4U79_10164 (PRK domain-containing protein); B4U79_03207 (Uracil phosphoribosyltransferase-like protein); B4U79_12740 (Cytidine deaminase-like protein)
AMP metabolic process, and 3,5-cyclic-nucleotide phosphodiesterase activity: B4U79_10168 (Adenylate kinase 2-like protein); B4U79_11478 (Trifunctional nucleotide phosphoesterase protein YfkN-like protein); B4U79_01835 (cGMP-inhibited 3); B4U79_03182 (Adenosine kinase-like protein); B4U79_17188 (Adenosine kinase-like protein); B4U79_13222 (GTP:AMP phosphotransferase AK3-like protein); B4U79_05817 (Uncharacterized protein); B4U79_00412 (cGMP-specific 3); B4U79_17786 (cGMP-inhibited 3); B4U79_00353 (Adenylate kinase isoenzyme 6 homolog); B4U79_11858 (cGMP-specific 3); B4U79_00547 (Ectonucleotide pyrophosphatase/phosphodiesterase family member 5-like ); B4U79_09032 (Calcium/calmodulin-dependent 3); B4U79_04608 (GTP:AMP phosphotransferase, mitochondrial); B4U79_02851 (Adenosine kinase 1-like protein); B4U79_04803 (Adenosine kinase-like protein)
AMP metabolic process, and 3,5-cyclic-nucleotide phosphodiesterase activity: B4U79_11478 (Trifunctional nucleotide phosphoesterase protein YfkN-like protein); B4U79_01835 (cGMP-inhibited 3); B4U79_17188 (Adenosine kinase-like protein); B4U79_13222 (GTP:AMP phosphotransferase AK3-like protein); B4U79_05817 (Uncharacterized protein); B4U79_00412 (cGMP-specific 3); B4U79_17786 (cGMP-inhibited 3); B4U79_11858 (cGMP-specific 3); B4U79_04608 (GTP:AMP phosphotransferase, mitochondrial); B4U79_02851 (Adenosine kinase 1-like protein); B4U79_04803 (Adenosine kinase-like protein)
AMP metabolic process: B4U79_13222 (GTP:AMP phosphotransferase AK3-like protein); B4U79_05817 (Uncharacterized protein); B4U79_00412 (cGMP-specific 3); B4U79_02851 (Adenosine kinase 1-like protein); B4U79_04803 (Adenosine kinase-like protein)
Uridine-diphosphatase activity, and 5-Nucleotidase, conserved site: B4U79_11299 (Uncharacterized protein); B4U79_04539 (Ectonucleoside triphosphate diphosphohydrolase 7-like protein); B4U79_06539 (Calcium/calmodulin-dependent 3); B4U79_08922 (Ectonucleoside triphosphate diphosphohydrolase 3-like protein); B4U79_02189 (Soluble calcium-activated nucleotidase 1-like protein)
Mixed, incl. Regulation of presynaptic cytosolic calcium ion concentration, and Recoverin family: B4U79_08805 (Serine/threonine-protein kinase pim-1-like protein); B4U79_17333 (Testis-specific serine/threonine-protein kinase 3-like protein); B4U79_05049 (Calbindin-32-like protein); B4U79_15651 (Kv channel-interacting protein 2-like protein); B4U79_17199 (Serine/threonine protein kinase-like protein); B4U79_13149 (Protein kinase domain-containing protein); B4U79_14488 (Dynein light chain); B4U79_16242 (Testis-specific serine/threonine-protein kinase 6-like protein); B4U79_07599 (Frequenin-1-like isoform X2); B4U79_02879 (Calbindin-32-like protein); B4U79_07634 (Kv channel-interacting protein 2-like protein); B4U79_07659 (Uncharacterized protein); B4U79_14974 (Protein kinase domain-containing protein); B4U79_06586 (Uncharacterized protein); B4U79_00373 (Calbindin-32-like protein); B4U79_06311 (Calbindin-32-like protein); B4U79_04430 (Uncharacterized protein); B4U79_18169 (Calbindin-like protein); B4U79_04294 (Serine/threonine-protein kinase NIM1-like protein)
Interconversion of nucleotide di- and triphosphates: B4U79_07743 (Uncharacterized protein); B4U79_17953 (Caspase-9-like protein); B4U79_07232 (Ribonucleoside-diphosphate reductase); B4U79_05330 (Nucleoside diphosphate kinase); B4U79_07902 (Guanylate kinase-like protein); B4U79_06112 (Mitochondrial coenzyme A transporter SLC25A42-like protein); B4U79_10952 (Uncharacterized protein); B4U79_17840 (Deoxyuridine 5); B4U79_00550 (Thymidylate kinase-like protein); B4U79_08254 (Uncharacterized protein); B4U79_03482 (Ribonucleoside-diphosphate reductase subunit M2 B-like protein); B4U79_12252 (Uncharacterized protein); B4U79_14527 (dUTPase-like protein); B4U79_01031 (Deoxyuridine 5); B4U79_12352 (Protein IMPACT-like protein); B4U79_05672 (Adenylate kinase isoenzyme 1-like protein); B4U79_07957 (CMP/dCMP-type deaminase domain-containing protein); B4U79_02239 (UMP-CMP kinase); B4U79_14489 (Uncharacterized protein); B4U79_02068 (Uncharacterized protein); B4U79_09553 (Uncharacterized protein); B4U79_05759 (dUTPase domain-containing protein); B4U79_10291 (dUTPase-like protein); B4U79_00167 (dUTP pyrophosphatase-like protein); B4U79_07535 (Deoxyuridine 5); B4U79_07536 (Uncharacterized protein); B4U79_09231 (Uncharacterized protein); B4U79_03683 (Deoxyuridine 5); B4U79_05014 (dUTPase-like protein); B4U79_15200 (Uncharacterized protein); B4U79_10743 (Nucleoside diphosphate kinase A-like isoform X3); B4U79_08585 (ML domain-containing protein); B4U79_10778 (Guanosine-3); B4U79_09506 (Thymidylate kinase-like protein); B4U79_08628 (Glutaredoxin-1 protein-like protein); B4U79_07110 (dCTP pyrophosphatase 1)
